Gut microbiome atlas model msp_0658: Pyruvate metabolism
Organism: unclassified Bacteroides (metagenomic species pangenome msp_0658)
11 reactions.
The model file names no subsystems; reactions are grouped by the subsystem or pathway that their identifiers have in BiGG, VMH, KEGG or MetaCyc, so a group may be only a fragment of its pathway.

1. (S)-Malate:NADP+ oxidoreductase(oxaloacetate-decarboxylating), EC 1.1.1.38, 1.1.1.39, 1.1.1.40, 4.1.1.3
   NAD + L-Malate ⇌ NADH + CO2 + Pyruvate  (cytosol)

2. ATP:pyruvate,water phosphotransferase, EC 2.7.9.2
   H2O + ATP + Pyruvate → Phosphate + AMP + Phosphoenolpyruvate + H+  (cytosol)

3. ATP:pyruvate,orthophosphate phosphotransferase, EC 2.7.9.1
   PPi + AMP + Phosphoenolpyruvate → ATP + Phosphate + Pyruvate + H+  (cytosol)

4. Acetyl-CoA:formate C-acetyltransferase, EC 2.3.1.54
   CoA + Pyruvate → Acetyl-CoA + Formate  (cytosol)

5. Acetyl-CoA hydrolase, EC 3.1.2.1
   H2O + Acetyl-CoA → CoA + Acetate + H+  (cytosol)

6. (S)-Malate:NADP+ oxidoreductase(oxaloacetate-decarboxylating), EC 1.1.1.38, 1.1.1.39, 1.1.1.40, 4.1.1.3
   NADP + L-Malate ⇌ NADPH + CO2 + Pyruvate  (cytosol)

7. NTP:pyruvate O2-phosphotransferase, EC 2.7.1.40
   Phosphoenolpyruvate + NDP → Pyruvate + NTP  (cytosol)

8. Oxaloacetate carboxy-lyase, EC 4.1.1.3
   Oxaloacetate + H+ → CO2 + Pyruvate  (cytosol)

9. Acetyl adenylate:CoA ligase (AMP-forming), EC 6.2.1.1
   CoA + Acetyl adenylate → AMP + Acetyl-CoA  (cytosol)

10. Acetate:CoA ligase (AMP-forming), EC 6.2.1.1
   PPi + Acetyl adenylate → ATP + Acetate + H+  (cytosol)

11. S-(2-Hydroxyacyl)glutathione hydrolase, EC 3.1.2.6
   H2O + (R)-S-Lactoylglutathione → GSH + H+ + D-Lactate  (cytosol)